Protein translocation > peroxisome > importomer translocation system > cargo-receptor system
Amborella trichopoda, MapMan bin assignment (PLAZA 5.0)

Identifier: 23.4.1.1
Parent bin: Protein translocation > peroxisome > importomer translocation system
Child terms with annotated genes: Protein translocation > peroxisome > importomer translocation system > cargo-receptor system > component Pex5 (1); Protein translocation > peroxisome > importomer translocation system > cargo-receptor system > component Pex7 (1)

Protein translocation > peroxisome > importomer translocation system > cargo-receptor system > component Pex5 (1):
ATR0751G081

Protein translocation > peroxisome > importomer translocation system > cargo-receptor system > component Pex7 (1):
- ATR0706G060
